Organism: Mus musculus
Source: Rat Genome Database disease ontology annotations
Evidence codes: ISO sequence orthology

Genes annotated directly (1):
- Mars2 (methionine-tRNA synthetase 2 (mitochondrial)): ISO from OMIM; ISO from ClinVar PMID:25741868

Disease: combined oxidative phosphorylation deficiency 25
A combined oxidative phosphorylation deficiency that has material basis in homozygous or compound heterozygous mutation in the MARS2 gene on chromosome 2q33.1.
Identifier: DOID:0111468
Synonyms: COMBINED OXIDATIVE PHOSPHORYLATION DEFECT TYPE 25; COXPD25
Parent terms: is a autosomal recessive disease; is a combined oxidative phosphorylation deficiency
